Cell cycle organisation > mitosis and meiosis > meiotic recombination > meiotic crossover > class I interference-sensitive crossover pathway > pachytene checkpoint protein (PCH2/CRC1)
Magnolia biondii, MapMan bin assignment (PLAZA 5.0)

Identifier: 13.3.5.5.1.7
Parent bin: Cell cycle organisation > mitosis and meiosis > meiotic recombination > meiotic crossover > class I interference-sensitive crossover pathway

Genes assigned to this bin (1):
- MBI06_g16065_MAGBIO
